EMBL GEMs Paenirhodobacter enshiensis DW2 9: Glycolysis / Gluconeogenesis
Organism: Paenirhodobacter enshiensis DW2 9
24 reactions and 24 genes.
The model file names no subsystems; reactions are grouped by the subsystem or pathway that their identifiers have in BiGG, VMH, KEGG or MetaCyc, so a group may be only a fragment of its pathway.

- Ethanol + NADP+ <=> Acetaldehyde + H+ + NADPH in the cytosol. Alcohol dehydrogenase (ethanol, NADP) (EC 1.1.1.1, 1.1.1.184, 1.1.1.2), encoded by WP_036635558.1 or WP_036636818.1.
- D-Glycerate 2-phosphate <=> H2O + Phosphoenolpyruvate in the cytosol. Enolase (EC 4.2.1.11), encoded by WP_036636619.1.
- ADP + H+ + Phosphoenolpyruvate => ATP + Pyruvate in the cytosol. Pyruvate kinase (EC 2.7.1.40), encoded by WP_036636098.1 or WP_036639050.1.
- L-Lactate + NAD+ <=> H+ + NADH + Pyruvate in the cytosol. L-lactate dehydrogenase (EC 1.1.1.27), encoded by WP_036636081.1.
- CoA + Pyruvate + 2 Oxidized ferredoxin => Acetyl-CoA + CO2 + H+ + 2 Reduced ferredoxin in the cytosol. Pyruvate-ferredoxin oxidoreductase (EC 1.2.7.1, 1.2.7.11), no gene assigned.
- D-Fructose 1,6-bisphosphate <=> Dihydroxyacetone phosphate + Glyceraldehyde 3-phosphate in the cytosol. Fructose-bisphosphate aldolase (EC 4.1.2.13), encoded by WP_036636123.1.
- Dihydroxyacetone phosphate <=> Glyceraldehyde 3-phosphate in the cytosol. Triose-phosphate isomerase (EC 5.3.1.1), encoded by WP_036636125.1 or WP_036636488.1.
- D-Fructose 6-phosphate <=> Dihydroxyacetone + Glyceraldehyde 3-phosphate in the cytosol. Fructose 6-phosphate aldolase (EC 4.1.2), no gene assigned.
- Glyceraldehyde 3-phosphate + NAD+ + Phosphate <=> 3-Phospho-D-glyceroyl phosphate + H+ + NADH in the cytosol. Glyceraldehyde-3-phosphate dehydrogenase (EC 1.2.1.59), encoded by WP_036637542.1.
- 3-Phospho-D-glyceroyl phosphate + H+ + NADPH => Glyceraldehyde 3-phosphate + NADP+ + Phosphate in the cytosol. Glyceraldehyde-3-phosphate dehydrogenase (NAD(P)+) (phosphorylating) (EC 1.2.1.59), encoded by WP_036637450.1 or WP_036637542.1.
- 3-Phospho-D-glycerate + ATP <=> 3-Phospho-D-glyceroyl phosphate + ADP in the cytosol. Phosphoglycerate kinase (EC 2.7.2.3), encoded by WP_036636125.1.
- D-Fructose 1,6-bisphosphate + H2O => D-Fructose 6-phosphate + Phosphate in the cytosol. Fructose-bisphosphatase (EC 3.1.3.11), encoded by WP_051909710.1.
- Beta D glucose 6 phosphate <=> D-Fructose 6-phosphate in the cytosol. Glucose 6 phosphate isomerase (EC 5.3.1.9), encoded by WP_036639483.1.
- D-Glucose 6-phosphate <=> D-Fructose 6-phosphate in the cytosol. Glucose-6-phosphate isomerase (EC 5.3.1.9), encoded by WP_036639483.1.
- NAD+ + Dihydrolipolprotein => H+ + NADH + Lipoylprotein in the cytosol. Glycine-cleavage complex (EC 1.8.1.4), no gene assigned.
- ATP + D-Glucose => ADP + D-Glucose 6-phosphate + H+ in the cytosol. Hexokinase (D-glucose:ATP) (EC 2.7.1.2), encoded by WP_036636796.1.
- GTP + Oxaloacetate => CO2 + GDP + Phosphoenolpyruvate in the cytosol. PEPCK re (EC 4.1.1.32), encoded by WP_036634187.1.
- D-Glycerate 2-phosphate <=> 3-Phospho-D-glycerate in the cytosol. Phosphoglycerate mutase (EC 5.4.2.12), encoded by WP_036635418.1 or WP_036635955.1.
- Glycogen => Branching glycogen in the cytosol. 1,4-alpha-glucan branching enzyme (glycogen -> bglycogen) (EC 2.4.1.18), encoded by WP_036636706.1.
- Branching glycogen + Phosphate => D-Glucose 1-phosphate in the cytosol. Glycogen phosphorylase (EC 2.4.1.1), encoded by WP_036636536.1.
- ATP + D-Glucose 1-phosphate + H+ => ADPglucose + Diphosphate in the cytosol. Glucose-1-phosphate adenylyltransferase (EC 2.7.7.27), encoded by WP_036635196.1 or WP_036636537.1.
- ADPglucose => ADP + Glycogen + H+ in the cytosol. Glycogen synthase (ADPGlc) (EC 2.4.1.21), encoded by WP_036636538.1 or WP_036640426.1.
- Glycogen + Phosphate => D-Glucose 1-phosphate in the cytosol. Glycogen phosphorylase, encoded by WP_036636536.1.
- Branching glycogen => Glycogen in the cytosol. Glycogen debranching enzyme (bglycogen -> glycogen) (EC 2.4.1.18), encoded by WP_081880328.1.